Organism: Colius striatus. Proteins placed by automatic annotation (unreviewed entries).

Member. Genes: N325_00984 (A0A091K756)
  1D-myo-inositol 1,3,4-trisphosphate + H2O = 1D-myo-inositol 1,3-bisphosphate + phosphate [RHEA:43392]
  1D-myo-inositol 3,4-bisphosphate + H2O = 1D-myo-inositol 3-phosphate + phosphate [RHEA:43388]

Pathway: phosphatidylinositol signaling pathway (signal transduction) in Colius striatus.
